# One carbon pool by folate - Mugil cephalus (flathead mullet)
KEGG pathway mcep00670
Organism: Mugil cephalus (flathead mullet) (Eukaryotes > Animals > Fishes > other Teleostei)
The steps and any description are KEGG's general ones. This genome's genes are matched to them by orthology.
Class: Metabolism > Metabolism of cofactors and vitamins

[C1-unit interconversion, eukaryotes (module M00141, complete in this genome)]
(1) Tetrahydrofolate <=> 5,10-Methylenetetrahydrofolate. 5,10-Methylenetetrahydrofolate + Glycine + H2O <=> Tetrahydrofolate + L-Serine (R00945, EC 2.1.2.1). Catalysed by glycine hydroxymethyltransferase: shmt1 (124998185), 124998884, shmt2 (125006803).
(2) 5,10-Methylenetetrahydrofolate <=> 5,10-Methenyltetrahydrofolate. 5,10-Methylenetetrahydrofolate + NADP+ <=> 5,10-Methenyltetrahydrofolate + NADPH (R01220, EC 1.5.1.5). Catalysed by methylenetetrahydrofolate dehydrogenase (NADP+) / methenyltetrahydrofolate cyclohydrolase / formyltetrahydrofolate synthetase: mthfd1b (125024013). Alternatively: 5,10-Methylenetetrahydrofolate + NAD+ <=> 5,10-Methenyltetrahydrofolate + NADH (R01218, EC 1.5.1.15). Catalysed by methylenetetrahydrofolate dehydrogenase(NAD+) / 5,10-methenyltetrahydrofolate cyclohydrolase: 125011688, mthfd2 (125012175).
(3) 5,10-Methenyltetrahydrofolate <=> 10-Formyltetrahydrofolate. 5,10-Methenyltetrahydrofolate + H2O <=> 10-Formyltetrahydrofolate + H+ (R01655, EC 3.5.4.9). Catalysed by methylenetetrahydrofolate dehydrogenase (NADP+) / methenyltetrahydrofolate cyclohydrolase / formyltetrahydrofolate synthetase: mthfd1b; methylenetetrahydrofolate dehydrogenase(NAD+) / 5,10-methenyltetrahydrofolate cyclohydrolase: 125011688, mthfd2.
(4) 10-Formyltetrahydrofolate <=> Tetrahydrofolate. Tetrahydrofolate + Formate + ATP <=> ADP + Orthophosphate + 10-Formyltetrahydrofolate (R00943, EC 6.3.4.3). Catalysed by methylenetetrahydrofolate dehydrogenase (NADP+) / methenyltetrahydrofolate cyclohydrolase / formyltetrahydrofolate synthetase: mthfd1b; monofunctional C1-tetrahydrofolate synthase, mitochondrial: mthfd1l (124999073).

[Methionine degradation (module M00035, complete in this genome)]
(1) L-Methionine => S-Adenosyl-L-methionine. Orthophosphate + Diphosphate + S-Adenosyl-L-methionine <=> ATP + L-Methionine + H2O (R00177, EC 2.5.1.6). Catalysed by S-adenosylmethionine synthetase: mat2aa (124996496), mat2al (124996579), mat2ab (125012167), mat1a (125018440), mat2b (125021765), 125022506.
(2) S-Adenosyl-L-methionine => S-Adenosyl-L-homocysteine. S-Adenosyl-L-methionine + DNA cytosine <=> S-Adenosyl-L-homocysteine + 5-Methylcytosine in DNA (R04858, EC 2.1.1.37). Catalysed by DNA (cytosine-5)-methyltransferase 1: dnmt1 (124998083); DNA (cytosine-5)-methyltransferase 3: dnmt3ab (125023515).
(3) S-Adenosyl-L-homocysteine => L-Homocysteine. S-Adenosyl-L-homocysteine + H2O <=> Adenosine + L-Homocysteine (R00192, EC 3.13.2.1). Catalysed by adenosylhomocysteinase: ahcyl2b (124999880), ahcy (125007272), 125007343, 125015407, ahcyl1 (125023492).
(4) L-Serine + L-Homocysteine => L-Cystathionine. L-Serine + L-Homocysteine <=> L-Cystathionine + H2O (R01290, EC 4.2.1.22). Catalysed by cystathionine beta-synthase: 125001270, cbsb (125017722).

[Betaine biosynthesis, choline => betaine (module M00555, complete in this genome)]
(1) Choline => Betaine aldehyde. Choline + Acceptor <=> Betaine aldehyde + Reduced acceptor (R01025, EC 1.1.99.1). Catalysed by choline dehydrogenase: chdh (124998995).
(2) Betaine aldehyde => Betaine. Betaine aldehyde + NAD+ + H2O <=> Betaine + NADH + 2 H+ (R02565, EC 1.2.1.8). Catalysed by aldehyde dehydrogenase family 7 member A1: aldh7a1 (125008990). Alternatively: Betaine aldehyde + NADP+ + H2O <=> Betaine + NADPH + 2 H+ (R02566, EC 1.2.1.8). Catalysed by aldehyde dehydrogenase family 7 member A1: aldh7a1.

[Betaine metabolism, animals, betaine => glycine (module M00974, complete in this genome)]
(1) Betaine => N,N-Dimethylglycine. Betaine + L-Homocysteine <=> N,N-Dimethylglycine + L-Methionine (R02821, EC 2.1.1.5). Catalysed by betaine-homocysteine S-methyltransferase: bhmt (124996948), 125012487, 125012488, 125012755, 125012756.
(2) N,N-Dimethylglycine => Sarcosine. N,N-Dimethylglycine + Tetrahydrofolate + Electron-transferring flavoprotein <=> Sarcosine + 5,10-Methylenetetrahydrofolate + Reduced electron-transferring flavoprotein (R01565, EC 1.5.8.4). Catalysed by dimethylglycine dehydrogenase: dmgdh (124997064).
(3) Sarcosine => Glycine. Sarcosine + Tetrahydrofolate + Electron-transferring flavoprotein <=> Glycine + 5,10-Methylenetetrahydrofolate + Reduced electron-transferring flavoprotein (R00611, EC 1.5.8.3). Catalysed by sarcosine dehydrogenase: sardh (124996692).

[Further reactions]
L-Cystathionine => L-Cysteine. L-Cystathionine + H2O <=> L-Cysteine + Ammonia + 2-Oxobutanoate (R01001, EC 4.4.1.1). Catalysed by cystathionine gamma-lyase: 125009426.
5-Methyltetrahydrofolate <=> Tetrahydrofolate. 5-Methyltetrahydrofolate + L-Homocysteine <=> Tetrahydrofolate + L-Methionine (R00946, EC 2.1.1.13). Catalysed by 5-methyltetrahydrofolate--homocysteine methyltransferase: mtr (125022439).
Tetrahydrofolate <=> 5,10-Methylenetetrahydrofolate. [Protein]-S8-aminomethyldihydrolipoyllysine + Tetrahydrofolate <=> Dihydrolipoylprotein + 5,10-Methylenetetrahydrofolate + Ammonia (R04125, EC 2.1.2.10). Catalysed by glycine cleavage system T protein (aminomethyltransferase): amt (124998920).
5,10-Methylenetetrahydrofolate => 5-Methyltetrahydrofolate. 5-Methyltetrahydrofolate + NADP+ <=> 5,10-Methylenetetrahydrofolate + NADPH + H+ (R01224, EC 1.5.1.53). Catalysed by methylenetetrahydrofolate reductase (NADPH): mthfr (125024165).
5,10-Methylenetetrahydrofolate <=> Dihydrofolate. dUMP + 5,10-Methylenetetrahydrofolate <=> Dihydrofolate + dTMP (R02101, EC 2.1.1.45). Catalysed by thymidylate synthase: tyms (124995422).
Dihydrofolate <=> Tetrahydrofolate. Tetrahydrofolate + NAD+ <=> Dihydrofolate + NADH + H+ (R00936, EC 1.5.1.3). Catalysed by dihydrofolate reductase: dhfr (125011894), zgc:153031 (125015011).
Dihydrofolate <=> Tetrahydrofolate. Tetrahydrofolate + NADP+ <=> Dihydrofolate + NADPH + H+ (R00939, EC 1.5.1.3). Catalysed by dihydrofolate reductase: dhfr, zgc:153031.
5,10-Methenyltetrahydrofolate => Folinic acid. Folinic acid <=> 5,10-Methenyltetrahydrofolate + H2O (R02300, EC 2.1.2.10). Catalysed by glycine cleavage system T protein (aminomethyltransferase): amt.
Folinic acid => 5,10-Methenyltetrahydrofolate. ATP + Folinic acid + H+ <=> ADP + Orthophosphate + 5,10-Methenyltetrahydrofolate (R02301, EC 6.3.3.2). Catalysed by 5-formyltetrahydrofolate cyclo-ligase: mthfs (125005985).
5,10-Methenyltetrahydrofolate <=> 5-Formiminotetrahydrofolate. 5-Formiminotetrahydrofolate + H+ <=> 5,10-Methenyltetrahydrofolate + Ammonia (R02302, EC 4.3.1.4). Catalysed by glutamate formiminotransferase / formiminotetrahydrofolate cyclodeaminase: ftcd (125000927).
5-Formiminotetrahydrofolate <=> Tetrahydrofolate. 5-Formiminotetrahydrofolate + L-Glutamate <=> Tetrahydrofolate + N-Formimino-L-glutamate (R02287, EC 2.1.2.5). Catalysed by glutamate formiminotransferase / formiminotetrahydrofolate cyclodeaminase: ftcd.
5,10-Methenyltetrahydrofolate => Tetrahydrofolate. 5'-Phosphoribosylglycinamide + 5,10-Methenyltetrahydrofolate + H2O <=> 5'-Phosphoribosyl-N-formylglycinamide + Tetrahydrofolate (R04326, EC 2.1.2.2). Catalysed by phosphoribosylamine--glycine ligase / phosphoribosylglycinamide formyltransferase / phosphoribosylformylglycinamidine cyclo-ligase: gart (125000871).
Folinic acid => Tetrahydrofolate. Folinic acid + L-Glutamate <=> Tetrahydrofolate + N-Formyl-L-glutamate (R03189, EC 2.1.2.5). Catalysed by glutamate formiminotransferase / formiminotetrahydrofolate cyclodeaminase: ftcd.
10-Formyltetrahydrofolate => Tetrahydrofolate. 10-Formyltetrahydrofolate + NADP+ + H2O <=> Tetrahydrofolate + CO2 + NADPH + H+ (R00941, EC 1.5.1.6). Catalysed by formyltetrahydrofolate dehydrogenase: aldh1l2 (124999922), aldh1l1 (125007079).
10-Formyltetrahydrofolate <=> Tetrahydrofolate. 10-Formyltetrahydrofolate + 5'-Phosphoribosylglycinamide <=> Tetrahydrofolate + 5'-Phosphoribosyl-N-formylglycinamide (R04325, EC 2.1.2.2). Catalysed by phosphoribosylamine--glycine ligase / phosphoribosylglycinamide formyltransferase / phosphoribosylformylglycinamidine cyclo-ligase: gart.
10-Formyltetrahydrofolate <=> Tetrahydrofolate. 10-Formyltetrahydrofolate + 1-(5'-Phosphoribosyl)-5-amino-4-imidazolecarboxamide <=> Tetrahydrofolate + 1-(5'-Phosphoribosyl)-5-formamido-4-imidazolecarboxamide (R04560, EC 2.1.2.3). Catalysed by phosphoribosylaminoimidazolecarboxamide formyltransferase / IMP cyclohydrolase: atic (125005963).
Glycine + S-Adenosyl-L-methionine => Sarcosine + S-Adenosyl-L-homocysteine. S-Adenosyl-L-methionine + Glycine <=> S-Adenosyl-L-homocysteine + Sarcosine (R00367, EC 2.1.1.20). Catalysed by glycine N-methyltransferase: gnmt (125023941).
L-Homocysteine => L-Methionine. S-Methyl-L-methionine + L-Homocysteine <=> 2 L-Methionine (R11063, EC 2.1.1.10). Catalysed by homocysteine S-methyltransferase: zgc:172121 (125009416).
Folate => Tetrahydrofolate. Tetrahydrofolate + 2 NAD+ <=> Folate + 2 NADH + 2 H+ (R00937, EC 1.5.1.3). Catalysed by dihydrofolate reductase: dhfr, zgc:153031.
Folate => Tetrahydrofolate. Tetrahydrofolate + 2 NADP+ <=> Folate + 2 NADPH + 2 H+ (R00940, EC 1.5.1.3). Catalysed by dihydrofolate reductase: dhfr, zgc:153031.
Folate <=> Dihydrofolate. Dihydrofolate + NAD+ <=> Folate + NADH + H+ (R02235, EC 1.5.1.3). Catalysed by dihydrofolate reductase: dhfr, zgc:153031.
Folate <=> Dihydrofolate. Dihydrofolate + NADP+ <=> Folate + NADPH + H+ (R02236, EC 1.5.1.3). Catalysed by dihydrofolate reductase: dhfr, zgc:153031.

[Other genes on the map]
gcshb (125005354): glycine cleavage system protein H (aminomethyl carrier), B [K02437]
gldc (125012855): glycine dehydrogenase (decarboxylating), mitochondrial [K00281; EC 1.4.4.2]
125014469: glycine cleavage system H protein [K02437]
dldh (125014961): dihydrolipoyl dehydrogenase, mitochondrial [K00382; EC 1.8.1.4]

[Compounds on the reference map, across all species]
ATP; S-Adenosyl-L-methionine; S-Adenosyl-L-homocysteine; Glycine; L-Serine; L-Methionine; L-Cysteine; Tetrahydrofolate; Choline; 5,10-Methylenetetrahydrofolate; L-Homocysteine; Adenosine; Sarcosine; 10-Formyltetrahydrofolate; dTMP; dUMP; Dihydrofolate; 5-Methyltetrahydrofolate; 5,10-Methenyltetrahydrofolate; Folate; Betaine aldehyde; 5-Formiminotetrahydrofolate; Betaine; N,N-Dimethylglycine; L-Cystathionine; Folinic acid

[Modules complete in this genome]
Methionine degradation (M00035)
C1-unit interconversion, eukaryotes (M00141)
Cysteine biosynthesis, homocysteine + serine => cysteine (M00338)
Betaine biosynthesis, choline => betaine (M00555)
Glycine cleavage system (M00621)
Betaine metabolism, animals, betaine => glycine (M00974)

[Related pathways]
Glycine, serine and threonine metabolism; Cysteine and methionine metabolism; Folate biosynthesis
